A KEGG organism pathway
Organism: Arvicanthis niloticus (African grass rat) (Eukaryotes > Animals > Mammals > Rodents)
Genes are placed on KEGG's reference pathway by orthology. The organism may not use every step.

## Interactions and regulation (reference wiring, genes placed by orthology)
* Key: -> activation, -| inhibition, => induced expression, =| repressed expression, --- binding, -+- dissociation, ..> indirect effect, -/- lost interaction, ... state change.
* Tlr3 -> Ticam1
* Ticam1 -> Traf3
* Traf3 -> the complex of Tbk1 + Ikbke
* the complex of Tbk1 + Ikbke -> Irf7; Irf3 (phosphorylation)
* Irf7 -> Irf7; the complex of Irf7 + Irf3 (indirect effect)
* Irf7 => 117708733 [IFNA] group (117708733 [IFNA], 117709002 [IFNA], 117709023 [IFNA], 117709053 [IFNA], 117709056 [IFNA], 117709071 [IFNA], 117709072 [IFNA], 117709075 [IFNA], 117709078 [IFNA], 117709079 [IFNA], 117709081 [IFNA], 117709083 [IFNA], 117709084 [IFNA], 117709085 [IFNA], 117709086 [IFNA], 117709102 [IFNA])
* the complex of Irf7 + Irf3 -> Crebbp/Ep300
* Crebbp/Ep300 => Ifnb1
* Irf3 -> Irf3 (indirect effect)
* Irf3 -> Crebbp/Ep300
* Ifnb1 group (Ifnb1, 117708733 [IFNA], 117709002 [IFNA], 117709023 [IFNA], 117709053 [IFNA], 117709056 [IFNA], 117709071 [IFNA], 117709072 [IFNA], 117709075 [IFNA], 117709078 [IFNA], 117709079 [IFNA], 117709081 [IFNA], 117709083 [IFNA], 117709084 [IFNA], 117709085 [IFNA], 117709086 [IFNA], 117709102 [IFNA]) -> Ifnar1/Ifnar2
* Ifnar1/Ifnar2 -> Jak1; Tyk2
* Jak1 -> the complex of Stat2 + Stat1
* the complex of Stat2 + Stat1 --- Irf9
* Irf9 => Irf7; Eif2ak2/117701826 [EIF2AK2]
* Tyk2 -> the complex of Stat2 + Stat1
* Fas -> Fadd
* Fadd -> Casp8
* Casp8 -> Bid
* Bid -> Bax; Bak1
* Bak1 -> Cycs group (Cycs, 117700217 [CYC], 117701548 [CYC], 117704117 [CYC], 117717119 [CYC]) (indirect effect)
* Cycs group -> Bax (indirect effect)
* Cycs group -> Casp9
* Casp9 -> Casp3
* Mapk12 group (Mapk12, Mapk11, Mapk14, Mapk13) --- Map2k6; Mapkapk2
* Mapkapk2 -| Zfp36 (phosphorylation)
* Zfp36 -> Il6; Csf2 (indirect effect)
* Map2k6 --- Mapkapk2
* Mapk12 group -> Mapkapk2 (phosphorylation)
* Tnfrsf1a -> Tradd
* Tradd -> Traf2
* Traf2 -> Chuk group (Chuk, Ikbkb, Ikbkg, 117701914 [IKBKA])
* Chuk group phosphorylates Nfkbia
* Nfkb1/Rela -+- Nfkbia
* the complex of Atg14 + Pik3c3 + Becn1 -> Map1lc3a/Map1lc3b/117722274 [MAP1LC]
* Atg3 -> Map1lc3a/Map1lc3b/117722274 [MAP1LC]
* Tp53 => Cdkn1a
* Cdkn1a -| Cdk4/Cdk6
* Cdk4/Cdk6 phosphorylates Rb1
* Rb1 -+- E2f1/E2f2/E2f3
* Gnb1 group (Gnb1, Gnb2, Gnb3, Gnb4, Gnb5, Gng2, Gng3, Gng4, Gng5, Gng7, Gng8, Gng10, Gng11, Gng12, Gng14, Gng13, Gngt1, Gngt2, 117696108 [GNG5], 117709797 [GNG13], 117702509 [GNGT2]) -> Pik3cg/Pik3r5/Pik3r6; Hras/Kras/Nras
* Hras/Kras/Nras -> Raf1
* Raf1 -> Map2k1/Map2k2 (phosphorylation)
* Map2k1/Map2k2 -> Mapk3/Mapk1 (phosphorylation)
* Mapk3/Mapk1 -> Hif1a; Fos/Jun (phosphorylation)
* Hif1a => Vegfa; 117712876 [CXCL1_2_3]/117712987 [CXCL1_2_3]/117713027 [CXCL1_2_3]; Fgf2
* Fos/Jun => Pdgfb; Vegfa; Angpt2; 117712876 [CXCL1_2_3]/117712987 [CXCL1_2_3]/117713027 [CXCL1_2_3]; Fgf2
* Pik3cg/Pik3r5/Pik3r6 -> Prex1 (indirect effect)
* Prex1 -> Rac1
* Rac1 -> Mapk8/Mapk9 (indirect effect)
* Mapk8/Mapk9 -> Nfkb1/Rela
* Nfkb1/Rela => Il6; 117712876 [CXCL1_2_3]/117712987 [CXCL1_2_3]/117713027 [CXCL1_2_3]; Fgf2
* Syk -> Hras/Kras/Nras; Pik3cb group (Pik3cb, Pik3ca, Pik3cd, Pik3r3, Pik3r2, Pik3r1); Plcg2
* Pik3cb group -> Phosphatidylinositol-3,4,5-trisphosphate
* Phosphatidylinositol-3,4,5-trisphosphate -> Akt1/Akt2/Akt3
* Akt1/Akt2/Akt3 -> Mtor (indirect effect)
* Akt1/Akt2/Akt3 -> Chuk group (phosphorylation)
* Nfkbia -+- Nfkb1/Rela
* Plcg2 -> D-myo-Inositol 1,4,5-trisphosphate; Diacylglycerol
* D-myo-Inositol 1,4,5-trisphosphate -> Itpr1/Itpr2/Itpr3
* Itpr1/Itpr2/Itpr3 -> Calcium cation
* Calcium cation -> Calm1 group (Calm1, Calml4, Calm3, Calml3, Calml5, Calm2, 117715216 [CALM], 117722538 [CALM])
* Calm1 group --- Ppp3cb group (Ppp3cb, Ppp3cc, Ppp3ca, Ppp3r2, Ppp3r1, 117701820 [PPP3R])
* Ppp3cb group -> Nfatc1 group (Nfatc1, Nfatc2, Nfatc3, Nfatc4) (dephosphorylation)
* Nfatc1 group => Rcan1; 117712876 [CXCL1_2_3]/117712987 [CXCL1_2_3]/117713027 [CXCL1_2_3]; Fgf2
* Plcg1 -> D-myo-Inositol 1,4,5-trisphosphate; Diacylglycerol
* Map2k4/Map2k7 -> Mapk8/Mapk9
* Mapk8/Mapk9 -> Fos/Jun (phosphorylation)
* Il6st -> Jak2
* Jak2 -> Stat3
* Gsk3b -| Ctnnb1 (phosphorylation)
* Ctnnb1 -> Tcf7 group (Tcf7, Tcf7l1, Tcf7l2, Lef1)
* Tcf7 group => Jun; Creb1; Ccnd1; Myc group (Myc, 117695826 [MYC], 117695848 [MYC], 117696009 [MYC], 143437312 [MYC], 143437314 [MYC])

## Genes
* Pik3c3 (117720071): phosphatidylinositol 3-kinase catalytic subunit type 3 [K00914; EC 2.7.1.137]
* Pik3cb (117693421): phosphatidylinositol 4,5-bisphosphate 3-kinase catalytic subunit beta isoform [K00922; EC 2.7.1.153]
* Pik3ca (117706649): phosphatidylinositol 4,5-bisphosphate 3-kinase catalytic subunit alpha isoform [K00922; EC 2.7.1.153]
* Pik3cd (117708986): phosphatidylinositol 4,5-bisphosphate 3-kinase catalytic subunit delta isoform isoform X1 [K00922; EC 2.7.1.153]
* Plcg1 (117703352): 1-phosphatidylinositol 4,5-bisphosphate phosphodiesterase gamma-1 [K01116; EC 3.1.4.11]
* Cdk4 (117696408): cyclin-dependent kinase 4 isoform X1 [K02089; EC 2.7.11.22]
* Cdk4 (143436284): cyclin-dependent kinase 4 isoform X1 [K02089; EC 2.7.11.22]
* Cdk6 (117720333): cyclin-dependent kinase 6 [K02091; EC 2.7.11.22]
* Ctnnb1 (117693212): catenin beta-1 [K02105]
* Bax (117722249): apoptosis regulator BAX isoform X1 [K02159]
* Calm1 (117697522): calmodulin-1 [K02183]
* Calml4 (117699053): calmodulin-like protein 4 isoform X1 [K02183]
* Calm3 (117700456): calmodulin-3 [K02183]
* Calml3 (117713333): calmodulin-like protein 3 [K02183]
* Calml5 (117713892): calmodulin-like protein 5 [K02183]
* 117715216: calmodulin [K02183]
* Calm2 (117716931): calmodulin-2 [K02183]
* 117722538: calmodulin [K02183]
* Calm1 (143436876): calmodulin-1 [K02183]
* Calml4 (143439388): calmodulin-like protein 4 isoform X1 [K02183]
* Calm3 (143440491): calmodulin-3 [K02183]
* Casp3 (117721984): caspase-3 [K02187; EC 3.4.22.56]
* Fadd (117710030): FAS-associated death domain protein [K02373]
* Nfkb1 (117707042): nuclear factor NF-kappa-B p105 subunit isoform X1 [K02580]
* Tcf7 (117710774): transcription factor 7 isoform X1 [K02620]
* Pik3r3 (117708961): phosphatidylinositol 3-kinase regulatory subunit gamma isoform X1 [K02649]
* Pik3r2 (117721973): phosphatidylinositol 3-kinase regulatory subunit beta isoform X1 [K02649]
* Pik3r1 (117723761): phosphatidylinositol 3-kinase regulatory subunit alpha isoform X2 [K02649]
* Hras (117706664): GTPase HRas isoform X1 [K02833]
* Uba52 (117721471): ubiquitin-ribosomal protein eL40 fusion protein [K02927]
* 117697313: ubiquitin-40S ribosomal protein S27a-like [K02977]
* 117705847: ubiquitin-40S ribosomal protein S27a-like [K02977]
* Rps27a (117712486): ubiquitin-ribosomal protein eS31 fusion protein [K02977]
* Gsk3b (117718295): glycogen synthase kinase-3 beta isoform X1 [K03083; EC 2.7.11.26]
* Tnfrsf1a (117714946): tumor necrosis factor receptor superfamily member 1A [K03158]
* Tradd (117723297): tumor necrosis factor receptor type 1-associated DEATH domain protein isoform X1 [K03171]
* Traf2 (117710914): TNF receptor-associated factor 2 [K03173; EC 2.3.2.27]
* Traf3 (117697234): TNF receptor-associated factor 3 [K03174]
* Traf3 (143436754): TNF receptor-associated factor 3 [K03174]
* C3 (117705843): complement C3 [K03990]
* 117693508: C-C chemokine receptor type 1 [K04176]
* 117693773: C-C chemokine receptor 1-like protein 1 [K04176]
* 117693647: probable C-C chemokine receptor type 3 [K04178]
* Ccr4 (117693490): C-C chemokine receptor type 4 [K04179]
* 117693482: C-C chemokine receptor type 5 [K04180]
* Ccr8 (117693781): C-C chemokine receptor type 8 [K04183]
* Gng12 (117715105): guanine nucleotide-binding protein G(I)/G(S)/G(O) subunit gamma-12 [K04347]
* Gng14 (117723254): putative guanine nucleotide-binding protein G(I)/G(S)/G(O) subunit gamma-14 [K04347]
* Ppp3cb (117705132): serine/threonine-protein phosphatase 2B catalytic subunit beta isoform isoform X1 [K04348; EC 3.1.3.16]
* Ppp3cc (117705334): serine/threonine-protein phosphatase 2B catalytic subunit gamma isoform isoform X1 [K04348; EC 3.1.3.16]
* Ppp3ca (117706625): serine/threonine-protein phosphatase 2B catalytic subunit alpha isoform isoform X1 [K04348; EC 3.1.3.16]
* Raf1 (117715476): RAF proto-oncogene serine/threonine-protein kinase isoform X2 [K04366; EC 2.7.11.1]
* Map2k1 (117699009): dual specificity mitogen-activated protein kinase kinase 1 [K04368; EC 2.7.12.2]
* Map2k1 (143439404): dual specificity mitogen-activated protein kinase kinase 1 [K04368; EC 2.7.12.2]
* Map2k2 (117696143): dual specificity mitogen-activated protein kinase kinase 2 isoform X1 [K04369; EC 2.7.12.2]
* Map2k2 (143435803): dual specificity mitogen-activated protein kinase kinase 2 isoform X1 [K04369; EC 2.7.12.2]
* Mapk3 (117693439): mitogen-activated protein kinase 3 [K04371; EC 2.7.11.24]
* Mapk1 (117717711): mitogen-activated protein kinase 1 [K04371; EC 2.7.11.24]
* 117695826: Myc proto-oncogene protein [K04377]
* 117695848: Myc proto-oncogene protein [K04377]
* 117696009: myc proto-oncogene protein-like [K04377]
* Myc (117719150): myc proto-oncogene protein [K04377]
* 143437312: myc proto-oncogene protein-like [K04377]
* 143437314: myc proto-oncogene protein-like [K04377]
* Fos (117697448): proto-oncogene c-Fos [K04379]
* Fos (143436951): protein c-Fos [K04379]
* Fas (117700780): tumor necrosis factor receptor superfamily member 6 isoform X1 [K04390]
* Rac1 (117697870): ras-related C3 botulinum toxin substrate 1 isoform X1 [K04392]
* Rac1 (143438080): ras-related C3 botulinum toxin substrate 1 isoform X1 [K04392]
* Casp8 (117704983): caspase-8 [K04398; EC 3.4.22.61]
* Casp9 (117708916): caspase-9 [K04399; EC 3.4.22.62]
* Map2k4 (117710639): dual specificity mitogen-activated protein kinase kinase 4 isoform X1 [K04430; EC 2.7.12.2]
* Map2k7 (117697775): dual specificity mitogen-activated protein kinase kinase 7 isoform X1 [K04431; EC 2.7.12.2]
* Map2k7 (143438140): dual specificity mitogen-activated protein kinase kinase 7 isoform X1 [K04431; EC 2.7.12.2]
* Map2k6 (117710811): dual specificity mitogen-activated protein kinase kinase 6 isoform X1 [K04433; EC 2.7.12.2]
* Mapk8 (117705037): mitogen-activated protein kinase 8 isoform X1 [K04440; EC 2.7.11.24]
* Mapk9 (117709966): mitogen-activated protein kinase 9 isoform X1 [K04440; EC 2.7.11.24]
* Mapk12 (117718601): mitogen-activated protein kinase 12 isoform X1 [K04441; EC 2.7.11.24]
* Mapk11 (117718602): mitogen-activated protein kinase 11 [K04441; EC 2.7.11.24]
* Mapk14 (117724304): mitogen-activated protein kinase 14 isoform X1 [K04441; EC 2.7.11.24]
* Mapk13 (117724423): mitogen-activated protein kinase 13 [K04441; EC 2.7.11.24]
* Mapkapk2 (117716254): MAP kinase-activated protein kinase 2 [K04443; EC 2.7.11.1]
* Nfatc1 (117719854): nuclear factor of activated T-cells, cytoplasmic 1 isoform X1 [K04446]
* Jak2 (117713084): tyrosine-protein kinase JAK2 [K04447; EC 2.7.10.2]
* Jun (117709069): transcription factor AP-1 [K04448]
* Tp53 (117710574): cellular tumor antigen p53 [K04451]
* Akt1 (117697536): RAC-alpha serine/threonine-protein kinase isoform X1 [K04456; EC 2.7.11.1]
* Akt2 (117706636): RAC-beta serine/threonine-protein kinase isoform X1 [K04456; EC 2.7.11.1]
* Akt3 (117721481): RAC-gamma serine/threonine-protein kinase isoform X1 [K04456; EC 2.7.11.1]
* Akt1 (143436721): RAC-alpha serine/threonine-protein kinase [K04456; EC 2.7.11.1]
* 117701914: inhibitor of nuclear factor kappa-B kinase subunit alpha-like [K04467; EC 2.7.11.10]
* Chuk (117712831): inhibitor of nuclear factor kappa-B kinase subunit alpha isoform X1 [K04467; EC 2.7.11.10]
* Tcf7l1 (117715247): transcription factor 7-like 1 isoform X1 [K04490]
* Tcf7l2 (117718257): transcription factor 7-like 2 isoform X1 [K04491]
* Lef1 (117706912): lymphoid enhancer-binding factor 1 isoform X1 [K04492]
* Crebbp (117710697): CREB-binding protein isoform X1 [K04498; EC 2.3.1.48]
* Ep300 (117718741): histone acetyltransferase p300 isoform X1 [K04498; EC 2.3.1.48]
* Ccnd1 (117711496): G1/S-specific cyclin-D1 isoform X1 [K04503]
* Gnb1 (117708200): guanine nucleotide-binding protein G(I)/G(S)/G(T) subunit beta-1 [K04536]
* Gnb2 (117698102): guanine nucleotide-binding protein G(I)/G(S)/G(T) subunit beta-2 [K04537]
* Gnb4 (117706580): guanine nucleotide-binding protein subunit beta-4 [K04538]
* Gnb5 (117712557): guanine nucleotide-binding protein subunit beta-5 [K04539]
* Gng3 (117715090): guanine nucleotide-binding protein G(I)/G(S)/G(O) subunit gamma-3 [K04540]
* Gng4 (117713460): guanine nucleotide-binding protein G(I)/G(S)/G(O) subunit gamma-4 [K04541]
* 117696108: guanine nucleotide-binding protein G(I)/G(S)/G(O) subunit gamma-5-like [K04542]
* Gng5 (117706732): guanine nucleotide-binding protein G(I)/G(S)/G(O) subunit gamma-5 [K04542]
* Gng7 (117696807): guanine nucleotide-binding protein G(I)/G(S)/G(O) subunit gamma-7 [K04543]
* Gng7 (143435810): guanine nucleotide-binding protein G(I)/G(S)/G(O) subunit gamma-7 [K04543]
* Gng8 (117700356): guanine nucleotide-binding protein G(I)/G(S)/G(O) subunit gamma-8 [K04544]
* Gng10 (117708609): guanine nucleotide-binding protein G(I)/G(S)/G(O) subunit gamma-10 [K04545]
* Gng11 (117720362): guanine nucleotide-binding protein G(I)/G(S)/G(O) subunit gamma-11 [K04546]
* 117709797: guanine nucleotide-binding protein G(I)/G(S)/G(O) subunit gamma-13 [K04547]
* Gng13 (117710798): guanine nucleotide-binding protein G(I)/G(S)/G(O) subunit gamma-13 [K04547]
* Gngt1 (117720345): guanine nucleotide-binding protein G(T) subunit gamma-T1 [K04548]
* 117702509: guanine nucleotide-binding protein G(I)/G(S)/G(O) subunit gamma-T2 [K04549]
* Gngt2 (117709843): guanine nucleotide-binding protein G(I)/G(S)/G(O) subunit gamma-T2 [K04549]
* Stat3 (117710477): signal transducer and activator of transcription 3 isoform X1 [K04692]
* Irf9 (117706177): interferon regulatory factor 9 [K04693]
* Bid (117715167): BH3-interacting domain death agonist [K04726]
* Nfkbia (117717335): NF-kappa-B inhibitor alpha [K04734]
* Rela (117722582): transcription factor p65 [K04735]
* Itpr1 (117714720): inositol 1,4,5-trisphosphate-gated calcium channel ITPR1 [K04958]
* Itpr2 (117714743): inositol 1,4,5-trisphosphate-gated calcium channel ITPR2 [K04959]
* Itpr3 (117724336): inositol 1,4,5-trisphosphate-gated calcium channel ITPR3 isoform X1 [K04960]
* Il6st (117723760): interleukin-6 receptor subunit beta isoform X1 [K05060]
* Ifnar1 (117718162): interferon alpha/beta receptor 1 isoform X1 [K05130]
* Ifnar2 (117718170): interferon alpha/beta receptor 2 [K05131]
* Ifngr1 (117701112): interferon gamma receptor 1 [K05132]
* Ifngr1 (143441018): interferon gamma receptor 1 [K05132]
* Tlr3 (117721248): toll-like receptor 3 [K05401]
* Il6 (117720807): interleukin-6 [K05405]
* Tbk1 (117696401): serine/threonine-protein kinase TBK1 [K05410; EC 2.7.11.10]
* Tbk1 (143436253): serine/threonine-protein kinase TBK1 [K05410; EC 2.7.11.10]
* Irf3 (117708685): interferon regulatory factor 3 isoform X1 [K05411]
* Cd86 (117718089): T-lymphocyte activation antigen CD86 [K05413]
* 117708733: interferon alpha-12-like [K05414]
* 117709002: interferon alpha-12-like [K05414]
* 117709023: interferon alpha-9 [K05414]
* 117709053: interferon alpha-1-like [K05414]
* 117709056: interferon alpha-1-like isoform X1 [K05414]
* 117709071: interferon alpha-7-like [K05414]
* 117709072: interferon alpha-12-like [K05414]
* 117709075: interferon alpha-12-like [K05414]
* 117709078: interferon alpha-12-like [K05414]
* 117709079: interferon alpha-1 [K05414]
* 117709081: interferon alpha-12-like [K05414]
* 117709083: interferon alpha-12-like [K05414]
* 117709084: interferon alpha-7 [K05414]
* 117709085: interferon alpha-12-like [K05414]
* 117709086: interferon alpha-7-like [K05414]
* 117709102: interferon alpha-1-like [K05414]
* Ifnb1 (117709633): interferon beta [K05415]
* Csf2 (117711918): granulocyte-macrophage colony-stimulating factor [K05427]
* Vegfa (117722213): vascular endothelial growth factor A isoform X1 [K05448]
* Angpt2 (117721576): angiopoietin-2 [K05466]
* 117712876: growth-regulated alpha protein isoform X1 [K05505]
* 117712987: C-X-C motif chemokine 2 [K05505]
* 117713027: C-X-C motif chemokine 3 [K05505]
* Src (117703400): proto-oncogene tyrosine-protein kinase Src isoform X1 [K05704; EC 2.7.10.2]
* Ticam1 (117704938): TIR domain-containing adapter molecule 1 [K05842]
* Lyn (117698663): tyrosine-protein kinase Lyn isoform X1 [K05854; EC 2.7.10.2]
* Lyn (143438577): tyrosine-protein kinase Lyn isoform X1 [K05854; EC 2.7.10.2]
* Syk (117714378): tyrosine-protein kinase SYK [K05855; EC 2.7.10.2]
* Plcg2 (117723064): 1-phosphatidylinositol 4,5-bisphosphate phosphodiesterase gamma-2 [K05859; EC 3.1.4.11]
* Creb1 (117705049): cyclic AMP-responsive element-binding protein 1 isoform X1 [K05870]
* 117701820: serine/threonine-protein phosphatase 2B regulatory subunit [K06268]
* Ppp3r2 (117709539): calcineurin subunit B type 2 [K06268]
* Ppp3r1 (117712605): calcineurin subunit B type 1 [K06268]
* Icam1 (117714210): intercellular adhesion molecule 1 [K06490]
* Rb1 (117705264): retinoblastoma-associated protein [K06618]
* E2f3 (117713327): transcription factor E2F3 [K06620]
* Cdkn1a (117724897): cyclin-dependent kinase inhibitor 1 [K06625]
* 117701609: H-2 class I histocompatibility antigen, D-P alpha chain-like isoform X1 [K06751]
* 117701710: H-2 class I histocompatibility antigen, L-D alpha chain-like isoform X1 [K06751]
* 117702316: H-2 class I histocompatibility antigen, Q10 alpha chain-like [K06751]
* 117702317: H-2 class I histocompatibility antigen, D-37 alpha chain-like isoform X1 [K06751]
* 117724191: H-2 class I histocompatibility antigen, D-K alpha chain-like isoform X1 [K06751]
* 117724193: H-2 class I histocompatibility antigen, D-B alpha chain-like isoform X1 [K06751]
* 117724194: H-2 class I histocompatibility antigen, Q10 alpha chain-like isoform X1 [K06751]
* 117724195: H-2 class I histocompatibility antigen, D-P alpha chain-like isoform X1 [K06751]
* 117724198: LOW QUALITY PROTEIN: H-2 class I histocompatibility antigen, L-D alpha chain-like [K06751]
* 117724199: H-2 class I histocompatibility antigen, D-P alpha chain-like isoform X1 [K06751]
* 117724200: H-2 class I histocompatibility antigen, D-B alpha chain-like [K06751]
* 117724203: H-2 class I histocompatibility antigen, D-B alpha chain-like isoform X1 [K06751]
* 117724204: H-2 class I histocompatibility antigen, D-P alpha chain-like isoform X1 [K06751]
* 117724206: H-2 class I histocompatibility antigen, D-P alpha chain-like isoform X1 [K06751]
* 117724208: saoe class I histocompatibility antigen, A alpha chain-like [K06751]
* 117724209: H-2 class I histocompatibility antigen, L-D alpha chain-like isoform X1 [K06751]
* 117724217: H-2 class I histocompatibility antigen, Q7 alpha chain-like isoform X1 [K06751]
* 117724218: saoe class I histocompatibility antigen, A alpha chain-like [K06751]
* 117724232: H-2 class I histocompatibility antigen, alpha chain-like [K06751]
* 117724273: H-2 class I histocompatibility antigen, Q7 alpha chain-like [K06751]
* 117724288: class I histocompatibility antigen, Gogo-B*0102 alpha chain-like [K06751]
* 117724289: class I histocompatibility antigen, Gogo-B*0102 alpha chain-like [K06751]
* 117724290: popy Class I histocompatibility antigen, A-1 alpha chain-like [K06751]
* 117724484: H-2 class I histocompatibility antigen, L-D alpha chain-like isoform X1 [K06751]
* 117724820: H-2 class I histocompatibility antigen, D-K alpha chain-like isoform X1 [K06751]
* 117724821: H-2 class I histocompatibility antigen, Q10 alpha chain-like isoform X1 [K06751]
* 117724824: H-2 class I histocompatibility antigen, alpha chain-like [K06751]
* 117724825: H-2 class I histocompatibility antigen, Q10 alpha chain-like isoform X1 [K06751]
* 117724936: saoe class I histocompatibility antigen, A alpha chain-like [K06751]
* Mtor (117709409): serine/threonine-protein kinase mTOR [K07203; EC 2.7.11.1]
* Ikbkb (117721547): inhibitor of nuclear factor kappa-B kinase subunit beta isoform X3 [K07209; EC 2.7.11.10]
* Ikbkg (117695513): NF-kappa-B essential modulator isoform X1 [K07210]
* Ikbke (117716315): inhibitor of nuclear factor kappa-B kinase subunit epsilon isoform X1 [K07211; EC 2.7.11.10]
* Gnb3 (117715413): guanine nucleotide-binding protein G(I)/G(S)/G(T) subunit beta-3 [K07825]
* Gng2 (117705975): guanine nucleotide-binding protein G(I)/G(S)/G(O) subunit gamma-2 [K07826]
* Kras (117714902): GTPase KRas isoform X1 [K07827]
* Nras (117706966): GTPase NRas [K07828]
* Hif1a (117697105): hypoxia-inducible factor 1-alpha isoform X1 [K08268]
* Hif1a (143437099): hypoxia-inducible factor 1-alpha isoform X1 [K08268]
* Becn1 (117711312): beclin-1 isoform X1 [K08334]
* Atg3 (117717693): ubiquitin-like-conjugating enzyme ATG3 [K08343]
* 117700217: cytochrome c [K08738]
* 117701548: cytochrome c [K08738]
* 117704117: cytochrome c [K08738]
* 117717119: cytochrome c [K08738]
* Cycs (117720836): cytochrome c [K08738]
* Ubc (117697932): polyubiquitin-C [K08770]
* 117710746: polyubiquitin-B [K08770]
* 143437814: polyubiquitin-C-like [K08770]
* 143437815: LOW QUALITY PROTEIN: polyubiquitin-B-like [K08770]
* 143442559: polyubiquitin-B-like [K08770]
* Hck (117704369): tyrosine-protein kinase HCK [K08893; EC 2.7.10.2]
* E2f2 (117709432): transcription factor E2F2 isoform X1 [K09389]
* Irf7 (117713181): interferon regulatory factor 7 isoform X1 [K09447]
* Map1lc3a (117703848): microtubule-associated protein 1 light chain 3 alpha [K10435]
* 117722274: LOW QUALITY PROTEIN: microtubule-associated proteins 1A/1B light chain 3B-like [K10435]
* Map1lc3b (117723322): microtubule-associated protein 1 light chain 3 beta [K10435]
* Jak1 (117709127): tyrosine-protein kinase JAK1 [K11217; EC 2.7.10.2]
* Tyk2 (117713684): non-receptor tyrosine-protein kinase TYK2 [K11219; EC 2.7.10.2]
* Stat1 (117705244): signal transducer and activator of transcription 1-alpha/beta [K11220]
* Stat2 (117696619): signal transducer and activator of transcription 2 isoform X1 [K11221]
* Stat2 (143436356): signal transducer and activator of transcription 2 [K11221]
* Ptgs2 (117716475): prostaglandin G/H synthase 2 [K11987; EC 1.14.99.1]
* Prex1 (117703762): phosphatidylinositol-3,4,5-trisphosphate-dependent Rac exchanger 1 protein [K12365]
* Bak1 (117724492): bcl-2 homologous antagonist/killer isoform X1 [K14021]
* Zfp36 (117702840): tristetraprolin [K15308]
* 117701826: LOW QUALITY PROTEIN: interferon-induced, double-stranded RNA-activated protein kinase-like [K16195; EC 2.7.11.1]
* Eif2ak2 (117717229): interferon-induced, double-stranded RNA-activated protein kinase [K16195; EC 2.7.11.1]
* Nfatc2 (117703908): nuclear factor of activated T-cells, cytoplasmic 2 isoform X1 [K17332]
* Nfatc3 (117723386): nuclear factor of activated T-cells, cytoplasmic 3 [K17333]
* Nfatc4 (117705266): nuclear factor of activated T-cells, cytoplasmic 4 [K17334]
* Pdgfb (117718445): platelet-derived growth factor subunit B [K17386]
* E2f1 (117702649): transcription factor E2F1 [K17454]
* Atg14 (117705923): beclin 1-associated autophagy-related key regulator [K17889]
* Rcan1 (117717971): calcipressin-1 isoform X1 [K17901]
* Fgf2 (117706759): fibroblast growth factor 2 [K18497]
* Pik3cg (117717042): phosphatidylinositol 4,5-bisphosphate 3-kinase catalytic subunit gamma isoform [K21289; EC 2.7.1.153]
* Pik3r5 (117710932): phosphoinositide 3-kinase regulatory subunit 5 isoform X1 [K21290]
* Pik3r6 (117711243): phosphoinositide 3-kinase regulatory subunit 6 isoform X1 [K21290]

Name of this pathway: Kaposi sarcoma-associated herpesvirus infection - Arvicanthis niloticus (African grass rat)
KEGG pathway anu05167
Class: Human Diseases > Infectious disease: viral
